5-phospho-alpha-D-ribose 1-diphosphate biosynthesis in Hydrogenophaga aromaticivorans

Class: Metabolic intermediate biosynthesis. Proteins placed by automatic annotation (unreviewed entries).

Sub-pathway: 5-phospho-alpha-D-ribose 1-diphosphate from D-ribose 5-phosphate (route I)
Step 1 of 1: ribose-phosphate diphosphokinase (EC 2.7.6.1). Genes: prs (F3K02_23690, A0A7Y8H0G8)
  D-ribose 5-phosphate + ATP = 5-phospho-alpha-D-ribose 1-diphosphate + AMP + H(+) [RHEA:15609]

Sub-pathway: 5-phospho-alpha-D-ribose 1-diphosphate from D-ribose 5-phosphate (route II)
Step 3 of 3: ribose 1,5-bisphosphate phosphokinase (EC 2.7.4.23). Genes: phnN (F3K02_26030, A0A7Y8H2W8)
  alpha-D-ribose 1,5-bisphosphate + ATP = 5-phospho-alpha-D-ribose 1-diphosphate + ADP [RHEA:20109]
